A KEGG organism pathway
Organism: Terrisporobacter glycolicus (Prokaryotes > Bacteria > Clostridia > Terrisporobacter)
Genes are placed on KEGG's reference pathway by orthology. The organism may not use every step.
Only part of this genome's gene assignments is listed here.

## Reaction sequence 1 (genes listed for only part of it)
Step 1: Glycine + Lipoylprotein <=> [Protein]-S8-aminomethyldihydrolipoyllysine + CO2 (R03425, EC 1.4.4.2). Catalysed by glycine cleavage system P protein (glycine dehydrogenase) subunit 1: gcvPA (L0P85_02225); glycine cleavage system P protein (glycine dehydrogenase) subunit 2: gcvPB (L0P85_02230).
Step 2: [Protein]-S8-aminomethyldihydrolipoyllysine + Tetrahydrofolate <=> Dihydrolipoylprotein + 5,10-Methylenetetrahydrofolate + Ammonia. Reaction R04125.
Step 3: Dihydrolipoylprotein <=> Lipoylprotein. Dihydrolipoylprotein + NAD+ <=> Lipoylprotein + NADH + H+ (R03815, EC 1.8.1.4). Catalysed by dihydrolipoyl dehydrogenase: lpdA (L0P85_16890).
Step 4: From the substrate of step 2: Glycine + Tetrahydrofolate => Ammonia + 5,10-Methylenetetrahydrofolate. Glycine + Tetrahydrofolate + NAD+ <=> 5,10-Methylenetetrahydrofolate + Ammonia + CO2 + NADH + H+ (R01221, EC 1.4.1.27). Catalysed by glycine cleavage system P protein (glycine dehydrogenase) subunit 1: gcvPA; glycine cleavage system P protein (glycine dehydrogenase) subunit 2: gcvPB; dihydrolipoyl dehydrogenase: lpdA; glycine cleavage system H protein: gcvH (L0P85_16860).

## Reaction sequence 2 (genes listed for only part of it)
Step 1: Octanoyl-[acp] => [Lipoyl-carrier protein E2]-N6-octanoyl-L-lysine. Reaction R12427.
Step 2: [Lipoyl-carrier protein E2]-N6-octanoyl-L-lysine => Enzyme N6-(dihydrolipoyl)lysine. [Lipoyl-carrier protein E2]-N6-octanoyl-L-lysine + [Fe-S] cluster scaffold protein carrying a [4Fe-4S]2+ cluster + 2 S-Adenosyl-L-methionine + 2 Reduced [2Fe-2S] ferredoxin + 8 H+ <=> Enzyme N6-(dihydrolipoyl)lysine + [Fe-S] cluster scaffold protein + 2 Hydrogen sulfide + 4 Fe2+ + 2 L-Methionine + 2 5'-Deoxyadenosine + 2 Oxidized [2Fe-2S] ferredoxin (R12423, EC 2.8.1.8). Catalysed by lipoyl synthase: lipA (L0P85_05435).
Step 3: From the substrate of step 1: Octanoyl-[acp] => [Glycine cleavage system H]-N6-octanoyl-L-lysine. Reaction R12428.
Step 4: [Glycine cleavage system H]-N6-octanoyl-L-lysine => Dihydrolipoylprotein. [Glycine cleavage system H]-N6-octanoyl-L-lysine + [Fe-S] cluster scaffold protein carrying a [4Fe-4S]2+ cluster + 2 S-Adenosyl-L-methionine + 2 Reduced [2Fe-2S] ferredoxin + 8 H+ <=> Dihydrolipoylprotein + [Fe-S] cluster scaffold protein + 2 Hydrogen sulfide + 4 Fe2+ + 2 L-Methionine + 2 5'-Deoxyadenosine + 2 Oxidized [2Fe-2S] ferredoxin (R12424, EC 2.8.1.8). Catalysed by lipoyl synthase: lipA.

## Further reactions
  Enzyme N6-(dihydrolipoyl)lysine <=> Enzyme N6-(lipoyl)lysine. Enzyme N6-(dihydrolipoyl)lysine + NAD+ <=> Enzyme N6-(lipoyl)lysine + NADH + H+ (R07618, EC 1.8.1.4). Catalysed by dihydrolipoyl dehydrogenase: lpdA.
  (R)-Lipoate => Lipoyl-AMP. ATP + (R)-Lipoate <=> Diphosphate + Lipoyl-AMP (R07770, EC 6.3.1.20). Catalysed by lipoate---protein ligase: L0P85_05440, L0P85_07395.
  Octanoic acid => [Lipoyl-carrier protein E2]-N6-octanoyl-L-lysine. ATP + Octanoic acid + Lipoyl-carrier protein E2 <=> [Lipoyl-carrier protein E2]-N6-octanoyl-L-lysine + AMP + Diphosphate (R12429, EC 6.3.1.20). Catalysed by lipoate---protein ligase: L0P85_05440, L0P85_07395.
  (R)-Lipoate => Lipoylprotein. ATP + (R)-Lipoate + Glycine cleavage system H <=> Lipoylprotein + AMP + Diphosphate (R12433, EC 6.3.1.20). Catalysed by lipoate---protein ligase: L0P85_05440, L0P85_07395.
  Dihydrolipoate => Dihydrolipoyl-AMP. ATP + Dihydrolipoate <=> Dihydrolipoyl-AMP + Diphosphate (R12434). Catalysed by lipoate---protein ligase: L0P85_05440, L0P85_07395.
  (R)-Lipoate => Enzyme N6-(lipoyl)lysine. ATP + (R)-Lipoate + Lipoyl-carrier protein E2 <=> Enzyme N6-(lipoyl)lysine + AMP + Diphosphate (R12449, EC 6.3.1.20). Catalysed by lipoate---protein ligase: L0P85_05440, L0P85_07395.

This pathway is Lipoic acid metabolism - Terrisporobacter glycolicus.
KEGG pathway tgc00785
Class: Metabolism > Metabolism of cofactors and vitamins

## Modules complete in this genome
  Pyruvate oxidation, pyruvate => acetyl-CoA (M00307)
